Glycerol degradation via glycerol kinase pathway in Acetobacter syzygii

Class: Polyol metabolism. Proteins placed by automatic annotation (unreviewed entries).

Sub-pathway: sn-glycerol 3-phosphate from glycerol
Step 1 of 1: glycerol kinase (EC 2.7.1.30). Genes: glpK (B9K05_07465, A0A270BM21)
  glycerol + ATP = sn-glycerol 3-phosphate + ADP + H(+) [RHEA:21644]
